Organism: Utricularia gibba
Source: MapMan bin assignment (PLAZA 5.0)

Genes assigned to this bin (1):
- unitig_62.g23874

MapMan bin: Nucleotide metabolism > pyrimidines > catabolism > dihydopyrimidine aminohydrolase (PYD2)
Identifier: 6.2.4.4
Parent bin: Nucleotide metabolism > pyrimidines > catabolism
